Fatty acid biosynthesis in Neolewinella agarilytica

Class: Lipid metabolism. Proteins placed by automatic annotation (unreviewed entries).

Member: beta-ketoacyl-[acyl-carrier-protein] synthase III (EC 2.3.1.180). Genes: fabH (SAMN05444359_10486, A0A1H9C6W5), fabH (SAMN05444359_12450, A0A1H9LI19)
  malonyl-[ACP] + acetyl-CoA + H(+) = 3-oxobutanoyl-[ACP] + CO2 + CoA [RHEA:12080]
Member: 3-oxoacyl-[acyl-carrier-protein] reductase (EC 1.1.1.100). Genes: SAMN05444359_10365 (A0A1H9BD05)
  a (3R)-hydroxyacyl-[ACP] + NADP(+) = a 3-oxoacyl-[ACP] + NADPH + H(+) [RHEA:17397]
Member: beta-ketoacyl-[acyl-carrier-protein] synthase I (EC 2.3.1.41); beta-ketoacyl-[acyl-carrier-protein] synthase II (EC 2.3.1.179). Genes: SAMN05444359_115117 (A0A1H9ISC6)
  a fatty acyl-[ACP] + malonyl-[ACP] + H(+) = a 3-oxoacyl-[ACP] + holo-[ACP] + CO2 [RHEA:22836]
  (9Z)-hexadecenoyl-[ACP] + malonyl-[ACP] + H(+) = 3-oxo-(11Z)-octadecenoyl-[ACP] + holo-[ACP] + CO2 [RHEA:55040]
Other members. Genes: SAMN05444359_103211 (A0A1H9BPC6), acpP (SAMN05444359_115118, A0A1H9ISG9)
